Pathway: Naphthalene degradation - Cellulosimicrobium protaetiae
KEGG pathway cprt00626
Organism: Cellulosimicrobium protaetiae (Prokaryotes > Bacteria > Actinomycetota > Cellulosimicrobium)
The steps and any description are KEGG's general ones. This genome's genes are matched to them by orthology.
Class: Metabolism > Xenobiotics biodegradation and metabolism

Reactions
- 1-Hydroxymethylnaphthalene => 1-Naphthaldehyde. 1-Hydroxymethylnaphthalene + NAD+ <=> 1-Naphthaldehyde + NADH + H+ (R06917, EC 1.1.1.1). Catalysed by acetaldehyde dehydrogenase / alcohol dehydrogenase: adhE (FIC82_008490); alcohol dehydrogenase, propanol-preferring: adhP (FIC82_013270).
- (2-Naphthyl)methanol => 2-Naphthaldehyde. (2-Naphthyl)methanol + NAD+ <=> 2-Naphthaldehyde + NADH + H+ (R06927, EC 1.1.1.1). Catalysed by acetaldehyde dehydrogenase / alcohol dehydrogenase: adhE; alcohol dehydrogenase, propanol-preferring: adhP.
